One subsystem of Gut microbiome atlas model msp_0443, a genome-scale metabolic model of unclassified Parabacteroides (metagenomic species pangenome msp_0443): 3 reactions.
The model file names no subsystems; reactions are grouped by the subsystem or pathway that their identifiers have in BiGG, VMH, KEGG or MetaCyc, so a group may be only a fragment of its pathway.

reaction | equation | compartment | EC | gene rule | PMID
alcophosphamide:NAD+ oxidoreductase | NADH + H+ + Aldophosphamide <-> NAD + Alcophosphamide | cytosol | 1.1.1.1 | - | -
2-phenyl-1,3-propanediol monocarbamate:NAD+ oxidoreductase | NADH + H+ + 3-Carbamoyl-2-phenylpropionaldehyde -> NAD + 2-Phenyl-1,3-propanediol monocarbamate | cytosol | 1.1.1.1 | - | -
4-hydroxy-5-phenyltetrahydro-1,3-oxazin-2-one:NAD+ oxidoreductase | NADH + H+ + 5-Phenyl-1,3-oxazinane-2,4-dione -> NAD + 4-Hydroxy-5-phenyltetrahydro-1,3-oxazin-2-one | cytosol | 1.1.1.1 | - | -

Subsystem: Drug metabolism - cytochrome P450